Hydrogen sulfide biosynthesis in Psychroflexus torquis ATCC 700755

Class: Sulfur metabolism. Proteins placed by automatic annotation (unreviewed entries).

Sub-pathway: sulfite from sulfate
Step 2 of 3: adenylyl-sulfate kinase (EC 2.7.1.25). Genes: cysC (P700755_002296, K4IEW2)
  adenosine 5'-phosphosulfate + ATP = 3'-phosphoadenylyl sulfate + ADP + H(+) [RHEA:24152]
